Bacterial secretion system - Lactobacillus apis
KEGG pathway lapi03070
Organism: Lactobacillus apis (Prokaryotes > Bacteria > Bacilli > Lactobacillus)
The steps and any description are KEGG's general ones. This genome's genes are matched to them by orthology.
Only part of this genome's gene assignments is listed here.
Class: Environmental Information Processing > Membrane transport

Genes
* DKL56_02615: preprotein translocase subunit SecA [K03070; EC 7.4.2.8]
* DKL56_04630: signal recognition particle protein [K03106; EC 3.6.5.4]
* DKL56_04650: signal recognition particle-docking protein FtsY [K03110]
* yajC (DKL56_05470): preprotein translocase subunit YajC [K03210]
